L-homocysteine biosynthesis in Steinernema carpocapsae

Class: Amino-acid biosynthesis. Proteins placed by automatic annotation (unreviewed entries).

Sub-pathway: L-homocysteine from S-adenosyl-L-homocysteine
Step 1 of 1: adenosylhomocysteinase (EC 3.13.2.1). Genes: L596_007412 (A0A4U5P976)
  S-adenosyl-L-homocysteine + H2O = L-homocysteine + adenosine [RHEA:21708]
